Organism: Arabidopsis thaliana
Source: MapMan bin assignment (MapMan store resource 532)

Steroid 3-dehydrogenase (1):
- CPD (Cytochrome P450 superfamily protein)

Steroid 5-alpha-reductase (1):
- DET2 (3-oxo-5-alpha-steroid 4-dehydrogenase family protein)

3-epi-6-deoxocathasterone 23-monooxygenase (2):
CYP90D1, ROT3

6-deoxocastasterone 6-oxidase (2):
BR6OX1, BR6OX2

MapMan bin: Phytohormone action > brassinosteroid > biosynthesis
Identifier: 11.3.1
Parent bin: Phytohormone action > brassinosteroid
Child terms with annotated genes: Phytohormone action > brassinosteroid > biosynthesis > steroid 3-dehydrogenase (CPD) (1); Phytohormone action > brassinosteroid > biosynthesis > steroid 5-alpha-reductase (DET2) (1); Phytohormone action > brassinosteroid > biosynthesis > 3-epi-6-deoxocathasterone 23-monooxygenase (2); Phytohormone action > brassinosteroid > biosynthesis > 6-deoxocastasterone 6-oxidase (BR6OX) (2)
